A KEGG organism pathway
Organism: Silurus meridionalis (southern catfish) (Eukaryotes > Animals > Fishes > Siluriformes)
Projected from a reference pathway through KEGG orthologs, so not all of it need apply to this organism.

Reactions:
  Riboflavin => FMN. ATP + Riboflavin <=> ADP + FMN (R00549, EC 2.7.1.26). Catalysed by riboflavin kinase: rfk (124399999).
  FMN => FAD. ATP + FMN <=> Diphosphate + FAD (R00161, EC 2.7.7.2). Catalysed by FAD synthetase: flad1 (124384222).
  FMN => Riboflavin. FMN + H2O <=> Riboflavin + Orthophosphate (R00548, EC 3.1.3.2). Catalysed by tartrate-resistant acid phosphatase type 5: acp5b (124385122), acp5a (124393436); low molecular weight phosphotyrosine protein phosphatase: acp1 (124399294); lysosomal acid phosphatase: acp2 (124379895).
  Riboflavin => Reduced riboflavin. Reduced riboflavin + NADP+ <=> Riboflavin + NADPH + H+ (R05707, EC 1.5.1.30). Catalysed by biliverdin reductase / flavin reductase: blvrb (124396010).
  FAD => FMN. FAD + H2O <=> AMP + FMN (R00160, EC 3.6.1.9). Catalysed by ectonucleotide pyrophosphatase/phosphodiesterase family member 1/3: 124392867, enpp1 (124401290).
  FAD => FADH2. FAD + NADPH + H+ <=> FADH2 + NADP+ (R09520, EC 1.5.1.30). Catalysed by biliverdin reductase / flavin reductase: blvrb.

Name of this pathway: Riboflavin metabolism - Silurus meridionalis (southern catfish)
KEGG pathway smeo00740
Class: Metabolism > Metabolism of cofactors and vitamins
